Protein homeostasis > ubiquitin-proteasome system > 26S proteasome > 19S regulatory particle > ATPase components > regulatory component RPT5
Digitaria exilis, MapMan bin assignment (PLAZA 5.0)

Identifier: 19.2.5.2.1.5
Parent bin: Protein homeostasis > ubiquitin-proteasome system > 26S proteasome > 19S regulatory particle > ATPase components

Genes assigned to this bin (4):
- Dexi1A01G0030600
- Dexi1B01G0029400
- Dexi4A01G0005460
- Dexi4B01G0005390
